Solute transport > carrier-mediated transport > maltose transporter (MEX)
Carica papaya, MapMan bin assignment (PLAZA 5.0)

Identifier: 24.2.14
Parent bin: Solute transport > carrier-mediated transport

Genes assigned to this bin (1):
- Cpa.g.sc43.152
